2-carboxy-1,4-naphthoquinol biosynthesis in Chordaria linearis
Subsystem of phaeogem Chordaria linearis, a genome-scale metabolic model of Chordaria linearis. It holds 6 reactions and 4 genes.

reaction | equation | compartment | EC | gene rule | PMID
Chorismate hydroxymutase | chorismate <-> isochorismate | cytosol | - | (C_linearis_contig25_6476_1) or (C_linearis_contig55_12524_1) | -
2-succinyl-5-enolpyruvyl-6-hydroxy-3-cyclohexene-1-carboxylate | 2-oxoglutarate + H+ + isochorismate -> 2-succinyl-5-enolpyruvoyl-6-hydroxy-3-cyclohexene-1-carboxylate + CO2 | cytosol | - | C_linearis_contig55_12524_1 | -
2-succinyl-6-hydroxy-2,4-cyclohexadiene-1-carboxylate synthase | 2-succinyl-5-enolpyruvoyl-6-hydroxy-3-cyclohexene-1-carboxylate -> (1R,6R)-6-hydroxy-2-succinylcyclohexa-2,4-diene-1-carboxylate + pyruvate | cytosol | - | C_linearis_contig55_12524_1 | -
O-succinylbenzoate-CoA synthase | (1R,6R)-6-hydroxy-2-succinylcyclohexa-2,4-diene-1-carboxylate -> 2-succinylbenzoate + H2O | cytosol | - | C_linearis_contig55_12524_1 | -
O-Succinylbenzoate:CoA ligase (AMP-forming) | 2-succinylbenzoate + CoA + ATP -> 4-(2'-carboxyphenyl)-4-oxobutyryl-CoA + AMP + diphosphate | cytosol | - | C_linearis_contig23_5874_1 | -
rxn05024 | H+ + 4-(2'-carboxyphenyl)-4-oxobutyryl-CoA -> 1,4-dihydroxy-2-naphthoyl-CoA + H2O | cytosol | - | C_linearis_contig1_354_1 | -

Genes: C_linearis_contig55_12524_1, C_linearis_contig25_6476_1, C_linearis_contig1_354_1, C_linearis_contig23_5874_1